Organism: Pseudidiomarina taiwanensis. Proteins placed by automatic annotation (unreviewed entries).

Sub-pathway: 7,8-diaminononanoate from 8-amino-7-oxononanoate (SAM route)
Step 1 of 1: adenosylmethionine--8-amino-7-oxononanoate transaminase (EC 2.6.1.62). Genes: bioA (CWI83_02515, A0A432ZNC9)
  (8S)-8-amino-7-oxononanoate + S-adenosyl-L-methionine = S-adenosyl-4-methylsulfanyl-2-oxobutanoate + (7R,8S)-7,8-diammoniononanoate [RHEA:16861]

Sub-pathway: biotin from 7,8-diaminononanoate
Step 1 of 2: dethiobiotin synthase (EC 6.3.3.3). Genes: bioD (CWI83_02495, A0A432ZNC4)
  (7R,8S)-7,8-diammoniononanoate + CO2 + ATP = (4R,5S)-dethiobiotin + ADP + phosphate + 3 H(+) [RHEA:15805]
Step 2 of 2: biotin synthase (EC 2.8.1.6). Genes: bioB (CWI83_02510, A0A432ZNF8)
  (4R,5S)-dethiobiotin + (sulfur carrier)-SH + 2 reduced [2Fe-2S]-[ferredoxin] + 2 S-adenosyl-L-methionine = (sulfur carrier)-H + biotin + 2 5'-deoxyadenosine + 2 L-methionine + 2 oxidized [2Fe-2S]-[ferredoxin] [RHEA:22060]

Not placed at a step:
Member: pimeloyl-[acyl-carrier protein] methyl ester esterase (EC 3.1.1.85). Genes: bioH (CWI83_06530, A0A432ZLG5)
  6-carboxyhexanoyl-[ACP] methyl ester + H2O = 6-carboxyhexanoyl-[ACP] + methanol + H(+) [RHEA:42700]

Pathway: biotin biosynthesis (cofactor biosynthesis) in Pseudidiomarina taiwanensis.
